# Biosynthesis of various plant secondary metabolites - Lachnospiraceae bacterium KM106-2
KEGG pathway lbx00999
Organism: Lachnospiraceae bacterium KM106-2 (Prokaryotes > Bacteria > Clostridia > unclassified Lachnospiraceae)
Projected from a reference pathway through KEGG orthologs, so not all of it need apply to this organism.
Class: Metabolism > Biosynthesis of other secondary metabolites

Reactions
  L-Methionine => S-Adenosyl-L-methionine. Orthophosphate + Diphosphate + S-Adenosyl-L-methionine <=> ATP + L-Methionine + H2O (R00177, EC 2.5.1.6). Catalysed by S-adenosylmethionine synthetase: lbkm_1145, lbkm_3394.
  cis-beta-D-Glucosyl-2-hydroxycinnamate => cis-2-Hydroxycinnamate. cis-beta-D-Glucosyl-2-hydroxycinnamate + H2O <=> cis-2-Hydroxycinnamate + D-Glucose (R04998, EC 3.2.1.21). Catalysed by beta-glucosidase: lbkm_1478, lbkm_3431, lbkm_4015, lbkm_4044; beta-glucosidase: lbkm_1538.
